Tricarboxylic acid cycle in Ophiostoma piceae UAMH 11346

Class: Carbohydrate metabolism. Proteins placed by automatic annotation (unreviewed entries).

Sub-pathway: succinate from succinyl-CoA (ligase route)
Step 1 of 1: succinate--CoA ligase (ADP-forming) (EC 6.2.1.5). Genes: F503_04173 (S3C9H2), F503_06474 (S3CBZ2)
  succinate + ATP + CoA = succinyl-CoA + ADP + phosphate [RHEA:17661]

Sub-pathway: fumarate from succinate (eukaryal route)
Step 1 of 1: succinate dehydrogenase (EC 1.3.5.1). Genes: F503_04516 (S3C5U9), F503_01050 (S3C661)
  a quinone + succinate = fumarate + a quinol [RHEA:40523]
